One subsystem of EMBL GEMs Streptomyces davawensis JCM 4913, a genome-scale metabolic model of Streptomyces davawensis JCM 4913: 13 reactions and 10 genes.
The model file names no subsystems; reactions are grouped by the subsystem or pathway that their identifiers have in BiGG, VMH, KEGG or MetaCyc, so a group may be only a fragment of its pathway.

- H+ + NADPH + O2 + Palmitoyl-CoA (n-C16:0CoA) → 2 H2O + Hexadecenoyl-CoA (n-C16:1CoA) + NADP+ in the cytosol. Palmitoyl CoA desaturase  n C160CoA   n C161CoA (EC 1.14.19.1), encoded by WP_015655136.1.
- H+ + NADPH + O2 + Stearoyl-CoA (n-C18:0CoA) → 2 H2O + NADP+ + Octadecenoyl-CoA (n-C18:1CoA) in the cytosol. Stearoyl CoA desaturase  n C180CoA   n C181CoA (EC 1.14.19.1), encoded by WP_015656476.1 or WP_015662702.1.
- ATP + 9 CoA + 7 FAD + 8 H2O + 8 NAD+ + Octadecenoate (n-C18:1) → 9 Acetyl-CoA + AMP + 7 FADH2 + 8 H+ + 8 NADH + Diphosphate in the cytosol. FAO10, encoded by WP_015656463.1 and WP_015656464.1 and WP_015657778.1 and WP_015661703.1.
- ATP + 8 CoA + 6 FAD + 7 H2O + Hexadecenoate (n-C16:1) + 7 NAD+ → 8 Acetyl-CoA + AMP + 6 FADH2 + 7 H+ + 7 NADH + Diphosphate in the cytosol. FAO11, encoded by WP_015656463.1 and WP_015656464.1 and WP_015657778.1 and WP_015661703.1.
- Dodecanoate (n-C12:0) + 3 H+ + Malonyl-CoA + 2 NADPH → CO2 + CoA + H2O + 2 NADP+ + Tetradecanoate (n-C14:0) in the cytosol. Fatty acid synthase  n C140 (EC 2.3.1.85), encoded by WP_015660681.1.
- ATP + 7 CoA + 6 FAD + 6 H2O + 6 NAD+ + Tetradecanoate (n-C14:0) → 7 Acetyl-CoA + AMP + 6 FADH2 + 6 H+ + 6 NADH + Diphosphate in the cytosol. Fatty acid oxidation (tetradecanoate), encoded by WP_015656463.1 and WP_015656464.1 and WP_015657778.1 and WP_015661703.1.
- H+ + Malonyl-CoA → Acetyl-CoA + CO2 in the cytosol. Malonyl-CoA Decarboxylase cytoplasmic (EC 4.1.1.9), encoded by WP_015657418.1.
- H2O + Phosphatidyl 1D myo inositol → 1,2-Diacyl-sn-glycerol (dihexadecanoyl, n-C16:0) + H+ + 1D-myo-Inositol 1-phosphate in the cytosol. PLCD, encoded by WP_015656505.1.
- H2O + Phosphatidylethanolamine (dihexadecanoyl, n-C16:0) → 2-Acyl-sn-glycero-3-phosphoethanolamine (n-C16:0) + H+ + Hexadecanoate (n-C16:0) in the cytosol. PLIPA1E160 (EC 3.1.1.32), no gene assigned.
- ATP + 8 CoA + 7 FAD + 7 H2O + Hexadecanoate (n-C16:0) + 7 NAD+ → 8 Acetyl-CoA + AMP + 7 FADH2 + 7 H+ + 7 NADH + Diphosphate in the cytosol. Fatty acid oxidation (n-C16:0), encoded by WP_015656463.1 and WP_015656464.1 and WP_015657778.1 and WP_015661703.1.
- H2O + Phosphatidylethanolamine (dioctadecanoyl, n-C18:0) → 2-Acyl-sn-glycero-3-phosphoethanolamine (n-C18:0) + H+ + Octadecanoate (n-C18:0) in the cytosol. PLIPA1E180 (EC 3.1.1.32), no gene assigned.
- ATP + 9 CoA + 8 FAD + 8 H2O + 8 NAD+ + Octadecanoate (n-C18:0) → 9 Acetyl-CoA + AMP + 8 FADH2 + 8 H+ + 8 NADH + Diphosphate in the cytosol. Fatty acid oxidation (octadecanoate), encoded by WP_015656463.1 and WP_015656464.1 and WP_015657778.1 and WP_015661703.1.
- 3 H+ + Malonyl-CoA + 2 NADPH + Octadecanoate (n-C18:0) → CO2 + CoA + H2O + 2 NADP+ + Arachidic acid in the cytosol. FAS200, no gene assigned.

Genes: WP_015655136.1, WP_015656476.1, WP_015662702.1, WP_015656463.1, WP_015656464.1, WP_015657778.1, WP_015661703.1, WP_015660681.1, WP_015657418.1, WP_015656505.1

Subsystem: Fatty Acid Metabolism